Organism: Rattus norvegicus (translated from human by orthology)

Regulation collected from pathway and interaction resources:
- Esr1 regulates transcription of [this gene product] [HTRIdb; PMID 18414489]
- Myc (Myc proto-oncogene protein) regulates transcription of [this gene product] [ENCODE-proximal, HTRIdb; PMID 18414489]
- Binding partners, no direction known: A6JES4 [HuRI, IntAct; PMID 25416956, 31515488, 32296183]

Target: A0A8I6AW11
Identifier: A0A8I6AW11